One subsystem of EMBL GEMs Streptosporangium amethystogenes NRRL B 2639, a genome-scale metabolic model of Streptosporangium amethystogenes NRRL B 2639: 3 reactions and 4 genes.
The model file names no subsystems; reactions are grouped by the subsystem or pathway that their identifiers have in BiGG, VMH, KEGG or MetaCyc, so a group may be only a fragment of its pathway.

reaction | equation | compartment | EC | gene rule | PMID
Adenylate kinase (Inorganic triphosphate) | AMP + Inorganic triphosphate <=> ADP + Diphosphate | cytosol | 2.7.4.3 | WP_030912884.1 | -
CTP synthase  NH3 | ATP + Ammonium + UTP => ADP + CTP + 2 H+ + Phosphate | cytosol | 6.3.4.2 | WP_030919200.1 or WP_051752067.1 | -
5-Methylcytosine aminohydrolase | H+ + H2O + 5-Methylcytosine <=> Ammonium + Thymine | cytosol | 3.5.4.1 | WP_030919786.1 | -

Subsystem: Nucleotide Metabolism